Zymosterol biosynthesis in Pygocentrus nattereri

Class: Steroid biosynthesis. Proteins placed by automatic annotation (unreviewed entries).

Sub-pathway: zymosterol from lanosterol
Step 5 of 6: 3beta-hydroxysteroid 3-dehydrogenase (EC 1.1.1.270); 3beta-(or 20alpha)-hydroxysteroid dehydrogenase (EC 1.1.1.210); 17beta-estradiol 17-dehydrogenase (EC 1.1.1.62). Genes: HSD17B7 (A0A3B4DQZ9)
  a 3beta-hydroxysteroid + NADP(+) = a 3-oxosteroid + NADPH + H(+) [RHEA:34787]
  3-dehydro-4alpha-methylzymosterol + NADPH + H(+) = 4alpha-methylzymosterol + NADP(+) [RHEA:36379]
  5alpha-cholest-8-en-3-one + NADPH + H(+) = 5alpha-cholest-8-en-3beta-ol + NADP(+) [RHEA:46852]
  zymosterone + NADPH + H(+) = zymosterol + NADP(+) [RHEA:33459]
  4alpha-methyl-5alpha-cholest-7-en-3beta-ol + NADP(+) = 4alpha-methyl-5alpha-cholest-7-en-3-one + NADPH + H(+) [RHEA:18409]
  5alpha-androstane-3beta,17beta-diol + NADP(+) = 17beta-hydroxy-5alpha-androstan-3-one + NADPH + H(+) [RHEA:16297]
  17beta-estradiol + NADP(+) = estrone + NADPH + H(+) [RHEA:24616]
  4alpha-methyl-5alpha-cholest-8-en-3-one + NADPH + H(+) = 4alpha-methyl-5alpha-cholest-8-en-3beta-ol + NADP(+) [RHEA:46832]
